16S rRNA modification in Pseudothauera hydrothermalis GD-2

Genome GCF_003345255.1 (Betaproteobacteria); 11 of 16 orthologous groups present.

- RsmA, 16S rRNA A1518 and A1519 N6-dimethyltransferase RsmA/KsgA/DIM1 (COG0030; EC 2.1.1.182): DIE29_RS11770 (WP_114649983.1, 259 aa)
- RsmB, 16S rRNA C967 or C1407 C5-methylase, RsmB/RsmF family (COG0144; EC 2.1.1.176): DIE29_RS05580 (WP_102042017.1, 442 aa), DIE29_RS14470 (WP_237269565.1, 416 aa)
- RsmD, 16S rRNA G966 N2-methylase RsmD (COG0742; EC 2.1.1.171): DIE29_RS03305 (WP_114649218.1, 179 aa)
- RsmE, 16S rRNA U1498 N3-methylase RsmE (COG1385; EC 2.1.1.193): DIE29_RS04205 (WP_114650261.1, 242 aa)
- RsmG, 16S rRNA G527 N7-methylase RsmG (COG0357; EC 2.1.1.170): DIE29_RS13390 (WP_114650125.1, 219 aa)
- RmsH, 16S rRNA C1402 N4-methylase RsmH (COG0275; EC 2.1.1.199): DIE29_RS12085 (WP_102042595.1, 311 aa)
- RsmI, 16S rRNA C1402 (ribose-2'-O) methylase RsmI (COG0313; EC 2.1.1.198): DIE29_RS08875 (WP_108079927.1, 238 aa), DIE29_RS12110 (WP_102042599.1, 286 aa)
- RimM, 16S rRNA maturation factor RimM (COG0806): DIE29_RS06285 (WP_108080212.1, 168 aa)
- RsuA, 16S rRNA U516 or 23S rRNA U2605 pseudouridylate synthase RsuA (COG1187; EC 5.4.99.19): DIE29_RS00060 (WP_114648857.1, 237 aa), DIE29_RS04420 (WP_102041135.1, 205 aa), DIE29_RS06720 (WP_102041809.1, 288 aa), DIE29_RS12730 (WP_237269458.1, 241 aa)
- YbeY, 16S rRNA maturation RNase YbeY (COG0319): DIE29_RS11455 (WP_114649958.1, 250 aa)
- RlmE, 16S rRNA U1369 methylase RlmE/FtsJ (COG0293): DIE29_RS10040 (WP_108079784.1, 205 aa)
Not found in this genome: RsmC (COG2813), IMP4 (COG2136), Nop10 (COG2260), Tsr3 (COG2042), GAR1 (COG3277)
